EMBL GEMs Aliterella atlantica CENA595: Tyrosine metabolism
Organism: Aliterella atlantica CENA595
3 reactions and 1 gene.
The model file names no subsystems; reactions are grouped by the subsystem or pathway that their identifiers have in BiGG, VMH, KEGG or MetaCyc, so a group may be only a fragment of its pathway.

reaction | equation | compartment | EC | gene rule | PMID
5CM2HMUDI: 5 carboxymethyl 2 hydroxymuconate delta isomerase | 5-Carboxymethyl-2-hydroxymuconate → 5-Carboxy-2-oxohept-3-enedioate | cytosol | 5.3.3.10 | - | -
5C2O3EDDC: 5 carboxy 2 oxohept 3 enedioate decarboxylation | H+ + 5-Carboxy-2-oxohept-3-enedioate → CO2 + 2-Hydroxyhepta-2-4-dienedioate | cytosol | - | - | -
HHDDI: 2-hydroxyhepta-2,4-diene-1,7-dioate isomerase | 2-Hydroxyhepta-2-4-dienedioate ⇌ 2-Oxohept-3-ene-1,7-dioate | cytosol | - | WP_045053209.1 | -